Organism: Setaria viridis

Inferred computationally, by protein orthology, from the curated rice pathway; names of forms and residue numbers follow that pathway's proteins.

Steps, following the curated links (steps without a link are placed after those that make their inputs):

1. dihydroneopterin aldolase
Reaction: dihydroneopterin -> glycolaldehyde + 6-hydroxymethyl-dihydropterin
Takes place in: cytosol
Enzyme or catalyst: dihydroneopterin aldolase, dihydroneopterin aldolase activity (EC 4.1.2.25)
Where:
  dihydroneopterin = 7,8-dihydroneopterin
  dihydroneopterin aldolase = any of LOC117861230, LOC117845419
Leads to: step 2

2. 2-amino-4-hydroxy-6-hydroxymethyldihydropteridine pyrophosphokinase
Reaction: 6-hydroxymethyl-dihydropterin + ATP -> 2-amino-4-hydroxy-6-hydroxymethyl-7,8-dihydropteridine diphosphate + AMP
Takes place in: cytosol
Enzyme or catalyst: 2-amino-4-hydroxy-6-hydroxymethyldihydropteridine diphosphokinase, 2-amino-4-hydroxy-6-hydroxymethyldihydropteridine diphosphokinase activity (EC 2.7.6.3)
Where:
  2-amino-4-hydroxy-6-hydroxymethyl-7,8-dihydropteridine diphosphate = (2-amino-4-hydroxy-7,8-dihydropteridin-6-yl)methyl trihydrogen diphosphate
  2-amino-4-hydroxy-6-hydroxymethyldihydropteridine diphosphokinase = any of Homologues of folic acid synthesis protein (LOC_OS07G42632.1), SEVIR_9G438400v2
  Homologues of folic acid synthesis protein (LOC_OS07G42632.1) = any of SEVIR_2G401900v2, LOC117833469, LOC117856136
Leads to: step 3

3. Dihydropteroate synthase
Reaction: ABENZ + 2-amino-4-hydroxy-6-hydroxymethyl-7,8-dihydropteridine diphosphate -> 7,8-dihydropteroate + PPi
Takes place in: cytosol
Enzyme or catalyst: dihydropteroate synthase, dihydropteroate synthase activity (EC 2.5.1.15)
Where:
  ABENZ = 4-aminobenzoic acid
  7,8-dihydropteroate = 7,8-dihydropteroic acid
  dihydropteroate synthase = any of Homologues of folic acid synthesis protein (LOC_OS07G42632.1), LOC117839661

4. dihydrofolate reductase
Reaction: DHF + NADPH + H+ -> NADP+ + THF
Takes place in: cytosol
Enzyme or catalyst: Homologues of bifunctional dihydrofolate reductase-thymidylate synthase (LOC_OS11G29390.1), dihydrofolate reductase activity (EC 1.5.1.3)
Where:
  DHF = dihydrofolate(2-)
  THF = (6S)-5,6,7,8-tetrahydrofolate(2-)
  Homologues of bifunctional dihydrofolate reductase-thymidylate synthase (LOC_OS11G29390.1) = any of LOC117833345, LOC117844780
Leads on, in another pathway, to: folylpolyglutamate synthetase; tetrahydrofolate synthase; Glycine hydroxymethyltransferase; Glycine hydroxymethyltransferase II

5. phosphoribosylglycinamide formyltransferase
Reaction: 10-formyl-THF + PRGA -> N-Formyl-GAR + THF
Takes place in: cytosol
Enzyme or catalyst: LOC117864181, phosphoribosylglycinamide formyltransferase activity (EC 2.1.2.2)
Where:
  10-formyl-THF = 10-formyltetrahydrofolate(2-)
  PRGA = N(1)-(5-phospho-beta-D-ribosyl)glycinamide(1-)
  N-Formyl-GAR = N(2)-formyl-N(1)-(5-phospho-beta-D-ribosyl)glycinamide(2-)

Genes (10): LOC117833345, LOC117833469, LOC117839661, LOC117844780, LOC117845419, LOC117856136, LOC117861230, LOC117864181, SEVIR_2G401900v2, SEVIR_9G438400v2

Name of the pathway: Tetrahydrofolate biosynthesis I
Plant Reactome R-SVI-1119265; GO: tetrahydrofolate biosynthetic process (GO:0046654)

Part of: Cofactor biosyntheses